One subsystem of AGORA2 Coprococcus comes ERR1204042, a genome-scale metabolic model of Coprococcus comes ERR1204042, version 2.01: 18 reactions and 21 genes.

1. aspartate kinase, irreversible
   L-aspartate + ATP => 4-Phospho-L-aspartate + ADP  (cytosol)
   Genes: ERR1204042.contigs.RAST.CDS.2990 or ERR1204042.contigs.RAST.CDS.2129

2. aspartate-semialdehyde dehydrogenase, EC 1.2.1.11
   L-Aspartate 4-semialdehyde + Nicotinamide adenine dinucleotide phosphate + hydrogenphosphate <=> 4-Phospho-L-aspartate + proton + Nicotinamide adenine dinucleotide phosphate - reduced  (cytosol)
   Genes: ERR1204042.contigs.RAST.CDS.2714

3. homoserine dehydrogenase (NADH), EC 1.1.1.3
   L-homoserine + Nicotinamide adenine dinucleotide <=> L-Aspartate 4-semialdehyde + proton + Nicotinamide adenine dinucleotide - reduced  (cytosol)
   Genes: ERR1204042.contigs.RAST.CDS.2989 or ERR1204042.contigs.RAST.CDS.2364

4. homoserine dehydrogenase (NADPH), EC 1.1.1.3
   L-homoserine + Nicotinamide adenine dinucleotide phosphate <=> L-Aspartate 4-semialdehyde + proton + Nicotinamide adenine dinucleotide phosphate - reduced  (cytosol)
   Genes: ERR1204042.contigs.RAST.CDS.2989 or ERR1204042.contigs.RAST.CDS.2364

5. homoserine kinase, EC 2.7.1.39
   ATP + L-homoserine => ADP + proton + O-phosphonato-L-homoserine(2-)  (cytosol)
   Genes: ERR1204042.contigs.RAST.CDS.2168

6. Threonine Synthase, EC 4.2.3.1
   Water + O-phosphonato-L-homoserine(2-) => hydrogenphosphate + L-threonine  (cytosol)
   Genes: ERR1204042.contigs.RAST.CDS.1925

7. Threonine aldolase
   L-threonine => Acetaldehyde + Glycine  (cytosol)
   Genes: ERR1204042.contigs.RAST.CDS.2945

8. glycine-cleavage complex, EC 1.4.4.2
   Glycine + proton + Lipoylprotein => S-Aminomethyldihydrolipoylprotein + Carbon dioxide  (cytosol)
   Genes: ERR1204042.contigs.RAST.CDS.2008 or ERR1204042.contigs.RAST.CDS.2009

9. glycine cleavage complex, EC 2.1.2.10
   S-Aminomethyldihydrolipoylprotein + 5,6,7,8-Tetrahydrofolate => Dihydrolipolprotein + 5,10-Methylenetetrahydrofolate + Ammonium  (cytosol)
   Genes: ERR1204042.contigs.RAST.CDS.2010 and ERR1204042.contigs.RAST.CDS.2011

10. glycine-cleavage complex, EC 1.8.1.4
   Dihydrolipolprotein + Nicotinamide adenine dinucleotide => proton + Lipoylprotein + Nicotinamide adenine dinucleotide - reduced  (cytosol)
   Genes: ERR1204042.contigs.RAST.CDS.2006 or (ERR1204042.contigs.RAST.CDS.2010 and unknown gene) or (ERR1204042.contigs.RAST.CDS.2010 and ERR1204042.contigs.RAST.CDS.2008 and ERR1204042.contigs.RAST.CDS.2009)

11. Glycine Hydroxymethyltransferase, Reversible, EC 2.1.2.1
   L-serine + 5,6,7,8-Tetrahydrofolate <=> Glycine + Water + 5,10-Methylenetetrahydrofolate  (cytosol)
   Genes: ERR1204042.contigs.RAST.CDS.2012

12. glycine C-acetyltransferase, EC 2.3.1.29
   Acetyl-CoA + Glycine <=> L-2-amino-3-oxobutanoic acid + Coenzyme A  (cytosol)
   Genes: ERR1204042.contigs.RAST.CDS.1866

13. L-threonine dehydrogenase, EC 1.1.1.103
   Nicotinamide adenine dinucleotide + L-threonine => L-2-amino-3-oxobutanoic acid + proton + Nicotinamide adenine dinucleotide - reduced  (cytosol)
   Genes: ERR1204042.contigs.RAST.CDS.1867

14. L-Threonine Deaminase, EC 4.3.1.19
   L-threonine => 2-Oxobutanoate + Ammonium  (cytosol)
   Genes: ERR1204042.contigs.RAST.CDS.982

15. 3-Phospho-D-glycerateNAD+ 2-oxidoreductase, EC 1.1.1.95
   3-Phospho-D-glycerate + Nicotinamide adenine dinucleotide <=> 3-phosphonatooxypyruvate(3-) + proton + Nicotinamide adenine dinucleotide - reduced  (cytosol)
   Genes: ERR1204042.contigs.RAST.CDS.2880 or ERR1204042.contigs.RAST.CDS.810

16. Phosphoserine Transaminase, EC 2.6.1.52
   3-phosphonatooxypyruvate(3-) + L-glutamate => 2-Oxoglutarate + O-Phospho-L-serine  (cytosol)
   Genes: ERR1204042.contigs.RAST.CDS.809

17. Phosphoserine Phosphatase (L-Serine), EC 3.1.3.3
   Water + O-Phospho-L-serine => hydrogenphosphate + L-serine  (cytosol)
   Genes: ERR1204042.contigs.RAST.CDS.2168

18. d_Serine deaminase, EC 4.3.1.18
   D-serine => Ammonium + Pyruvate  (cytosol)
   Genes: ERR1204042.contigs.RAST.CDS.203

Genes: ERR1204042.contigs.RAST.CDS.2714, ERR1204042.contigs.RAST.CDS.2990, ERR1204042.contigs.RAST.CDS.2129, ERR1204042.contigs.RAST.CDS.2008, ERR1204042.contigs.RAST.CDS.2009, ERR1204042.contigs.RAST.CDS.2010, ERR1204042.contigs.RAST.CDS.2011, ERR1204042.contigs.RAST.CDS.2006, ERR1204042.contigs.RAST.CDS.2012, ERR1204042.contigs.RAST.CDS.1866, ERR1204042.contigs.RAST.CDS.2989, ERR1204042.contigs.RAST.CDS.2364, ERR1204042.contigs.RAST.CDS.2168, ERR1204042.contigs.RAST.CDS.2880, ERR1204042.contigs.RAST.CDS.810, ERR1204042.contigs.RAST.CDS.809, ERR1204042.contigs.RAST.CDS.203, ERR1204042.contigs.RAST.CDS.2945, ERR1204042.contigs.RAST.CDS.1867, ERR1204042.contigs.RAST.CDS.982, ERR1204042.contigs.RAST.CDS.1925

Subsystem: Glycine, serine, alanine, and threonine metabolism